# Pertussis - Panthera uncia (snow leopard)
KEGG pathway puc05133
Organism: Panthera uncia (snow leopard) (Eukaryotes > Animals > Mammals > Carnivora)
Derived from the reference map by orthology, which does not show that the pathway is active here.
Class: Human Diseases > Infectious disease: bacterial

Pertussis, also known as whooping cough, is an acute respiratory infectious disease caused by a bacteria called Bordetella Pertussis. The characteristic symptoms are paroxysmal cough, inspiratory wheezing and post-tussive vomiting. Following the inhalation of respiratory secretions from an infected individual, bacteria enter the upper respiratory tract and adhere to epithelial cells. Several adhesion factors have been implicated: the filamentous hemagglutinin (FHA), fimbriae, and pertactin (Prn). Pertussis toxin (Ptx) and adenylate cyclase toxin (ACT) have been identified so far as major protein toxins of B. pertussis. PTX is a hexameric AB5-type exotoxin. Catalytic A subunit catalyzes the ADP-ribosylation of the Gi subunits of the heterotrimeric G protein, then inhibits multiple downstream pathways. ACT is able to penetrate the cytoplasmic membrane of host cells and becomes activated through the cleavage and the binding of calmodulin (CaM). Activated ACT converts ATP to cyclic AMP and subverts cellular signaling pathways.

Interactions and regulation (reference wiring, genes placed by orthology)
- Key: -> activation, -| inhibition, => induced expression, =| repressed expression, --- binding, -+- dissociation, ..> indirect effect, -/- lost interaction, ... state change.
- ATP is linked to RHOA (relation type not given)
- RHOA -> CFL2/CFL1/125911864 [CFL] (indirect effect)
- Potassium cation is linked to the complex of NLRP3 + PYCARD (relation type not given)
- the complex of NLRP3 + PYCARD -> IL1B
- 3',5'-Cyclic AMP is linked to MAPK12 group (MAPK12, MAPK11, MAPK13, MAPK14) and MAPK1/MAPK3 (relation type not given)
- MAPK12 group -> FOS/JUN (phosphorylation)
- MAPK1/MAPK3 -> FOS/JUN (phosphorylation)
- SERPING1 -| the complex of C1R + C1S + C1QA/C1QB/C1QC
- the complex of C1R + C1S + C1QA/C1QB/C1QC -> the complex of 125938418 [C4] + C2
- the complex of 125938418 [C4] + C2 -> 125916839 [C3]; C5 (indirect effect)
- C4BPA/C4BPB -| 125938418 [C4]
- IRF1 => IL12A/IL12B
- IRF8 => IL12A/IL12B
- TLR4 -> the complex of MYD88 + TIRAP
- TLR4 -> MAPK1/MAPK3; GNAI3/GNAI2/GNAI1 (phosphorylation, indirect effect)
- GNAI3/GNAI2/GNAI1 -> MAPK12 group; MAPK8 group (MAPK8, MAPK9, 125916877 [JNK], 125917114 [JNK]); MAPK1/MAPK3 (phosphorylation, indirect effect)
- MAPK8 group -> FOS/JUN (phosphorylation)
- MYD88 -> the complex of IRAK1 + IRAK4
- the complex of IRAK1 + IRAK4 -> TRAF6
- TRAF6 -> MAPK12 group; MAPK8 group (phosphorylation, indirect effect)
- TRAF6 -> NFKB1/RELA (indirect effect)
- TICAM1 -> IRF3 (indirect effect)
- NOD1 -> IL1A/IL1B (indirect effect)
- IL1A/IL1B -> NOS2 (indirect effect)

Genes
- C1R (125918799): complement C1r subcomponent [K01330; EC 3.4.21.41]
- C1S (125918798): complement C1s subcomponent isoform X1 [K01331; EC 3.4.21.42]
- C2 (125938420): complement C2 [K01332; EC 3.4.21.43]
- CALML4 (125908913): calmodulin-like protein 4 isoform X1 [K02183]
- CALM1 (125909257): calmodulin-1 [K02183]
- CALML6 (125913213): calmodulin-like protein 6 [K02183]
- CALM3 (125915330): calmodulin-3 isoform X1 [K02183]
- 125918569: calmodulin-like [K02183]
- 125918572: calmodulin-like protein 3 [K02183]
- 125923752: calmodulin-like [K02183]
- 125931555: calmodulin-alpha-like [K02183]
- CALM2 (125936234): calmodulin-2 isoform X1 [K02183]
- CASP3 (125923904): caspase-3 isoform X1 [K02187; EC 3.4.22.56]
- NFKB1 (125923687): nuclear factor NF-kappa-B p105 subunit isoform X1 [K02580]
- TNF (125938466): tumor necrosis factor [K03156]
- TRAF6 (125934537): TNF receptor-associated factor 6 [K03175; EC 2.3.2.27]
- C1QA (125912984): complement C1q subcomponent subunit A [K03986]
- C1QB (125912983): complement C1q subcomponent subunit B [K03987]
- C1QC (125912985): complement C1q subcomponent subunit C [K03988]
- 125938418: complement C4-A-like [K03989]
- 125916839: complement C3-like [K03990]
- C5 (125920888): complement component 5 [K03994]
- SERPING1 (125933501): plasma protease C1 inhibitor isoform X1 [K04001]
- C4BPA (125925802): complement component 4 binding protein alpha [K04002]
- C4BPB (125925347): complement component 4 binding protein beta [K04003]
- MAPK1 (125914884): mitogen-activated protein kinase 1 isoform X1 [K04371; EC 2.7.11.24]
- MAPK3 (125928028): mitogen-activated protein kinase 3 isoform X1 [K04371; EC 2.7.11.24]
- FOS (125909334): protein c-Fos [K04379]
- IL1A (125937435): interleukin-1 alpha isoform X1 [K04383]
- CD14 (125935594): monocyte differentiation antigen CD14 [K04391]
- CASP7 (125932988): caspase-7 isoform X1 [K04397; EC 3.4.22.60]
- 125916877: mitogen-activated protein kinase 10-like [K04440; EC 2.7.11.24]
- 125917114: mitogen-activated protein kinase 10 [K04440; EC 2.7.11.24]
- MAPK8 (125933328): mitogen-activated protein kinase 8 isoform X1 [K04440; EC 2.7.11.24]
- MAPK9 (125935352): mitogen-activated protein kinase 9 isoform X1 [K04440; EC 2.7.11.24]
- MAPK12 (125919741): mitogen-activated protein kinase 12 [K04441; EC 2.7.11.24]
- MAPK11 (125919935): mitogen-activated protein kinase 11 [K04441; EC 2.7.11.24]
- MAPK13 (125937867): mitogen-activated protein kinase 13 [K04441; EC 2.7.11.24]
- MAPK14 (125937868): mitogen-activated protein kinase 14 isoform X1 [K04441; EC 2.7.11.24]
- JUN (125912547): transcription factor Jun [K04448]
- RHOA (125929348): transforming protein RhoA [K04513]
- IL1B (125937410): interleukin-1 beta isoform X1 [K04519]
- GNAI3 (125912291): guanine nucleotide-binding protein G(i) subunit alpha-3 [K04630]
- GNAI2 (125929389): guanine nucleotide-binding protein G(i) subunit alpha-2 [K04630]
- GNAI1 (125929845): guanine nucleotide-binding protein G(i) subunit alpha-1 [K04630]
- MYD88 (125921434): myeloid differentiation primary response protein MyD88 [K04729]
- IRAK1 (125932080): interleukin-1 receptor-associated kinase 1 [K04730; EC 2.7.11.1]
- IRAK4 (125918985): interleukin-1 receptor-associated kinase 4 [K04733; EC 2.7.11.1]
- RELA (125912163): transcription factor p65 [K04735]
- LY96 (125924609): lymphocyte antigen 96 [K05400]
- TIRAP (125939137): toll-interleukin 1 receptor (TIR) domain-containing adaptor protein [K05403]
- IL6 (125930836): interleukin-6 [K05405]
- IL12A (125921200): interleukin-12 subunit alpha [K05406]
- IRF3 (125915966): interferon regulatory factor 3 isoform X1 [K05411]
- IL12B (125934482): interleukin-12 subunit beta [K05425]
- IL23A (125920272): interleukin-23 subunit alpha [K05426]
- 125916760: interleukin-10 isoform X1 [K05443]
- 125916763: interleukin-10 isoform X1 [K05443]
- 125922820: alveolar macrophage chemotactic factor-like [K05506]
- ITGB1 (125918681): integrin beta-1 isoform X1 [K05719]
- CFL2 (125909579): cofilin-2 [K05765]
- 125911864: cofilin-2-like [K05765]
- CFL1 (125912337): cofilin-1 isoform X1 [K05765]
- TICAM1 (125928873): toll-like receptor adapter molecule 1 [K05842]
- ITGAM (125928124): integrin alpha-M isoform X1 [K06461]
- ITGB2 (125920659): integrin beta-2 [K06464]
- ITGA5 (125919148): integrin alpha-5 [K06484]
- NOD1 (125930025): nucleotide-binding oligomerization domain-containing protein 1 [K08727]
- IRF1 (125935477): interferon regulatory factor 1 [K09444]
- CXCL8 (125922826): interleukin-8 [K10030]
- 125922827: interleukin-8-like [K10030]
- 125932755: pulmonary surfactant-associated protein A-like [K10067]
- IRF8 (125916474): interferon regulatory factor 8 [K10155]
- TLR4 (125920696): toll-like receptor 4 isoform X1 [K10160]
- PYCARD (125928121): apoptosis-associated speck-like protein containing a CARD [K12799]
- NLRP3 (125934763): NACHT, LRR and PYD domains-containing protein 3 [K12800]
- NOS2 (125927474): nitric oxide synthase, inducible [K13241; EC 1.14.13.39]
